PIK3C2G
Organism: Homo sapiens
Evidence: text mining, prediction, high-throughput screens or automatic expansion of pathway diagrams; not curated as such by hand
Identifier: O75747
Protein name: Phosphatidylinositol 3-kinase C2 domain-containing subunit gamma

Text-mined or predicted regulation:
- Transcription factors without a cited paper, each regulates transcription of PIK3C2G: CEBPA, CTCF, GATA2, PRDM14, STAT1, TFAP2C, TP53 [PAZAR, DoRothEA confidence D]; FOXA1, GATA3 [ARACNe-GTEx, PAZAR, DoRothEA confidence D]; ZNF750 [ReMap, DoRothEA confidence D]